# AGPAT5
Organism: Homo sapiens
Evidence: text mining, prediction, high-throughput screens or automatic expansion of pathway diagrams; not curated as such by hand
Identifier: Q9NUQ2
Protein name: 1-acyl-sn-glycerol-3-phosphate acyltransferase epsilon

Text-mined or predicted regulation:
- Transcription factors without a cited paper, each regulates transcription of AGPAT5: ATF2, BATF, CREM, EBF1, FOXM1, HMBOX1, JUNB, MEF2A, MEF2C, NFATC1, PAX5, POU2F2, RBPJ, RUNX3, SMAD5, STAT5A, TBX21, TCF3, ZBED1, ZNF207, ZNF639 [ReMap, DoRothEA confidence D]; CTCF, E2F1, E2F4, EGR1, ETS1, FOS, FOXA1, GATA3, HNF4A, MITF, PRDM14, SPI1, TFAP2C, ZNF263 [PAZAR, DoRothEA confidence D]; HIF1A [ARACNe-GTEx, HOCOMOCO, JASPAR, PAZAR, DoRothEA confidence B]; RUNX1 [ARACNe-GTEx, PAZAR, DoRothEA confidence D]